Ether lipid metabolism - Paramacrobiotus metropolitanus
KEGG pathway pmeo00565
Organism: Paramacrobiotus metropolitanus (Eukaryotes > Animals > other Ecdysozoa > Tardigrades)
Derived from the reference map by orthology, which does not show that the pathway is active here.
Only part of this genome's gene assignments is listed here.
Class: Metabolism > Lipid metabolism

Reactions
1-(1-Alkenyl)-sn-glycero-3-phosphocholine => sn-Glycero-3-phosphocholine. 1-(1-Alkenyl)-sn-glycero-3-phosphocholine + H2O <=> Aldehyde + sn-Glycero-3-phosphocholine (R02745, EC 3.3.2.2). Catalysed by alkenylglycerophosphocholine hydrolase: 129600140.
sn-Glycero-3-phosphoethanolamine => 1-(1-Alkenyl)-sn-glycero-3-phosphoethanolamine. 1-(1-Alkenyl)-sn-glycero-3-phosphoethanolamine + H2O <=> Aldehyde + sn-Glycero-3-phosphoethanolamine (R03415, EC 3.3.2.2). Catalysed by alkenylglycerophosphocholine hydrolase: 129600140.
O-1-Alk-1-enyl-2-acyl-sn-glycero-3-phosphoethanolamine => 1-(1-Alkenyl)-sn-glycero-3-phosphoethanolamine. O-1-Alk-1-enyl-2-acyl-sn-glycero-3-phosphoethanolamine + H2O <=> 1-(1-Alkenyl)-sn-glycero-3-phosphoethanolamine + Carboxylate (R07379, EC 3.1.1.4). Catalysed by calcium-independent phospholipase A2: 129586145, 129586944.
O-1-Alk-1-enyl-2-acyl-sn-glycero-3-phosphoethanolamine <=> 1-Alkenyl-2-acylglycerol. O-1-Alk-1-enyl-2-acyl-sn-glycero-3-phosphoethanolamine + CMP <=> 1-Alkenyl-2-acylglycerol + CDP-ethanolamine (R07384, EC 2.7.8.1). Catalysed by choline/ethanolamine phosphotransferase: 129588694.
O-1-Alk-1-enyl-2-acyl-sn-glycero-3-phosphoethanolamine => 2-Acyl-1-(1-alkenyl)-sn-glycero-3-phosphate. O-1-Alk-1-enyl-2-acyl-sn-glycero-3-phosphoethanolamine + H2O <=> 2-Acyl-1-(1-alkenyl)-sn-glycero-3-phosphate + Ethanolamine (R07385, EC 3.1.4.4). Catalysed by phospholipase D1/2: 129591113, 129593284, 129597089.
1-Alkyl-2-acetyl-sn-glycerol => 2-Acetyl-1-alkyl-sn-glycero-3-phosphocholine. CDP-choline + 1-Alkyl-2-acetyl-sn-glycerol <=> CMP + 2-Acetyl-1-alkyl-sn-glycero-3-phosphocholine (R04321, EC 2.7.8.2). Catalysed by choline/ethanolamine phosphotransferase: 129588694.
2-Acetyl-1-alkyl-sn-glycero-3-phosphocholine => 1-Organyl-2-lyso-sn-glycero-3-phosphocholine. 2-Acetyl-1-alkyl-sn-glycero-3-phosphocholine + H2O <=> 1-Organyl-2-lyso-sn-glycero-3-phosphocholine + Acetate (R04452, EC 3.1.1.47). Catalysed by platelet-activating factor acetylhydrolase IB subunit alpha: 129596790.
1-Radyl-2-acyl-sn-glycero-3-phosphocholine => 1-Organyl-2-lyso-sn-glycero-3-phosphocholine. 1-Radyl-2-acyl-sn-glycero-3-phosphocholine + H2O <=> 1-Organyl-2-lyso-sn-glycero-3-phosphocholine + Carboxylate (R07387, EC 3.1.1.4). Catalysed by calcium-independent phospholipase A2: 129586145, 129586944.
2-Acyl-1-alkyl-sn-glycero-3-phosphate => 1-Alkyl-2-acylglycerol. 2-Acyl-1-alkyl-sn-glycero-3-phosphate + H2O <=> 1-Alkyl-2-acylglycerol + Orthophosphate (R04162, EC 3.1.3.4). Catalysed by phospholipid phosphatase: 129594735.
1-Alkyl-2-acylglycerol => 1-Alkyl-2-acylglycerophosphoethanolamine. CDP-ethanolamine + 1-Alkyl-2-acylglycerol <=> CMP + 1-Alkyl-2-acylglycerophosphoethanolamine (R06364, EC 2.7.8.1). Catalysed by choline/ethanolamine phosphotransferase: 129588694.
1-Alkyl-2-acylglycerophosphoethanolamine => O-1-Alk-1-enyl-2-acyl-sn-glycero-3-phosphoethanolamine. 1-Alkyl-2-acylglycerophosphoethanolamine + 2 Ferrocytochrome b5 + Oxygen + 2 H+ <=> O-1-Alk-1-enyl-2-acyl-sn-glycero-3-phosphoethanolamine + 2 Ferricytochrome b5 + 2 H2O (R04571, EC 1.14.19.77). Catalysed by plasmanylethanolamine desaturase: 129590387.
1-Alkyl-2-acylglycerol => 1-Radyl-2-acyl-sn-glycero-3-phosphocholine. 1-Alkyl-2-acylglycerol + CDP-choline <=> 1-Radyl-2-acyl-sn-glycero-3-phosphocholine + CMP (R07389, EC 2.7.8.2). Catalysed by choline/ethanolamine phosphotransferase: 129588694.
Galactosyl-1-alkyl-2-acylglycerol => Seminolipid. 3'-Phosphoadenylyl sulfate + Galactosyl-1-alkyl-2-acylglycerol <=> Adenosine 3',5'-bisphosphate + Seminolipid (R10805, EC 2.8.2.11). Catalysed by galactosylceramide sulfotransferase: 129592802, 129593790.
Acylglycerone phosphate => O-Alkylglycerone phosphate. Acylglycerone phosphate + Long-chain alcohol <=> O-Alkylglycerone phosphate + Long-chain acid anion (R04311, EC 2.5.1.26). Catalysed by alkyldihydroxyacetonephosphate synthase: 129595693.
